One subsystem of AGORA2 Clostridium cochlearium NCTC13027, a genome-scale metabolic model of Clostridium cochlearium NCTC13027, version 2.01: 172 reactions and 16 genes (part 1 of 2).

1. anteisoheptadecanoyl-UDP-glucosyltransferase (monoglucosyl)
   1,2-Dianteisoheptadecanoyl-sn-glycerol + UDPglucose ⇌ H+ + Monoglucosyl-1,2 dianteisoheptadecanoylglycerol + UDP  (cytosol)
   Genes: CKV72_RS00700

2. anteisoheptadecanoyl-UDP-glucosyltransferase (diglucosyl)
   Monoglucosyl-1,2 dianteisoheptadecanoylglycerol + UDPglucose ⇌ Diglucosyl-1,2 dianteisoheptadecanoylglycerol + H+ + UDP  (cytosol)
   Genes: CKV72_RS00700

3. 14-methyl-hexa-decanoyl-ACP[acyl-carrier-protein] transferase, EC 2.3.1.180
   14-methyl-hexa-decanoyl-ACP + CoA ⇌ acyl carrier protein + fa12coa,Anteiso-C17:0 CoA Anteisoheptadecanoyl-CoA  (cytosol)
   Genes: fabD

4. 2-methylbutanoyl-CoA[acyl-carrier-protein] transferase, EC 2.3.1.180
   2-methylbutanoyl-CoA(4-) + acyl carrier protein ⇌ 2-methylbutanoyl-ACP,2-methylbutyryl-ACP + CoA  (cytosol)
   Genes: fabD

5. 12-methyl-tetra-decanoyl-ACP[acyl-carrier-protein] transferase, EC 2.3.1.180
   12-methyl-tetra-decanoyl-ACP + CoA ⇌ acyl carrier protein + fa4coa,Anteiso-C15:0 CoA Anteisopentadecanoyl-CoA  (cytosol)
   Genes: fabD

6. 2-methylpropionyl-CoA[acyl-carrier-protein] transferase, EC 2.3.1.180
   acyl carrier protein + isobutyryl-CoA(4-) ⇌ 2-methylpropionyl-ACP,isobutyryl-ACP + CoA  (cytosol)
   Genes: fabD

7. 14-methyl-pentadecanoyl-ACP[acyl-carrier-protein] transferase, EC 2.3.1.180
   14-methyl-pentadecanoyl-ACP + CoA ⇌ acyl carrier protein + fa6coa,Iso-C16:0 CoA Isohexadecanoyl-CoA  (cytosol)
   Genes: fabD

8. 15-methyl-hexa-decanoyl-ACP[acyl-carrier-protein] transferase, EC 2.3.1.180
   15-methyl-hexa-decanoyl-ACP + CoA ⇌ acyl carrier protein + fa11coa, Iso-C17:0 CoA Isoheptadecanoyl-CoA  (cytosol)
   Genes: fabD

9. 13-methyl-tetra-decanoyl-ACP[acyl-carrier-protein] transferase, EC 2.3.1.180
   13-methyl-tetra-decanoyl-ACP + CoA ⇌ acyl carrier protein + fa3coa,Iso-C15:0 CoA Isopentadecanoyl-CoA  (cytosol)
   Genes: fabD

10. 12-methyl-tridecanoyl-ACP[acyl-carrier-protein] transferase, EC 2.3.1.180
   12-methyl-tridecanoyl-ACP + CoA ⇌ acyl carrier protein + fa1coa,Iso-C14:0 CoA Isotetradecanoyl-CoA  (cytosol)
   Genes: fabD

11. 3-methylbutanoyl-CoA[acyl-carrier-protein] transferase, EC 2.3.1.180
   acyl carrier protein + Isovaleryl-CoA ⇌ 3-methylbutanoyl-ACP,isovaleryl-ACP + CoA  (cytosol)
   Genes: fabD

12. hexadecanoyl-ACP[acyl-carrier-protein] transferase, EC 2.3.1.180
   CoA + Palmitoyl-ACP (n-C16:0ACP) ⇌ acyl carrier protein + Palmitoyl-CoA (n-C16:0CoA)  (cytosol)
   Genes: fabD

13. stearyl-ACP[acyl-carrier-protein] transferase, EC 2.3.1.180
   CoA + Octadecanoyl-ACP (n-C18:0ACP) ⇌ acyl carrier protein + Stearoyl-CoA (n-C18:0CoA)  (cytosol)
   Genes: fabD

14. tetradecanoyl-ACP[acyl-carrier-protein] transferase, EC 2.3.1.180
   CoA + Myristoyl-ACP (n-C14:0ACP) ⇌ acyl carrier protein + Tetradecanoyl-CoA (n-C14:0CoA)  (cytosol)
   Genes: fabD

15. myristoyl-1-acylglycerol-3-phosphate O-acyltransferase, EC 2.3.1.51
   1-tetradecanoyl-sn-glycerol 3-phosphate + Tetradecanoyl-CoA (n-C14:0CoA) → CoA + 1,2-ditetradecanoyl-sn-glycerol 3-phosphate  (cytosol)
   Genes: CKV72_RS01045 or CKV72_RS02135

16. CDP-diacylglycerol synthetase (n-C14:0), EC 2.7.7.41
   CTP + H+ + 1,2-ditetradecanoyl-sn-glycerol 3-phosphate → CDP-1,2-ditetradecanoylglycerol + Diphosphate  (cytosol)
   Genes: CKV72_RS05190

17. Phosphatidylglycerol synthase (n-C14:0), EC 2.7.8.5
   CDP-1,2-ditetradecanoylglycerol + Glycerol 3-phosphate → CMP + H+ + Phosphatidylglycerophosphate (ditetradecanoyl, n-C14:0)  (cytosol)
   Genes: pgsA or pgsA

18. Phosphatidylserine syntase (n-C14:0), EC 2.7.8.8
   CDP-1,2-ditetradecanoylglycerol + L-serine → CMP + H+ + phosphatidylserine (ditetradecanoyl, n-C14:0)  (cytosol)
   Genes: pssA or pssA

19. Phosphatidylserine decarboxylase (n-C14:0), EC 4.1.1.65
   H+ + phosphatidylserine (ditetradecanoyl, n-C14:0) → CO2 + phosphatidylethanolamine (ditetradecanoyl, n-C14:0)  (cytosol)
   Genes: CKV72_RS00130

20. stearoyl-1-acylglycerol-3-phosphate O-acyltransferase, EC 2.3.1.51
   1-octadecanoyl-sn-glycerol 3-phosphate + Stearoyl-CoA (n-C18:0CoA) → CoA + 1,2-dioctadecanoyl-sn-glycerol 3-phosphate  (cytosol)
   Genes: CKV72_RS02135 or CKV72_RS01045

21. CDP-diacylglycerol synthetase (n-C18:0), EC 2.7.7.41
   CTP + H+ + 1,2-dioctadecanoyl-sn-glycerol 3-phosphate → CDP-1,2-dioctadecanoylglycerol + Diphosphate  (cytosol)
   Genes: CKV72_RS05190

22. Phosphatidylglycerol synthase (n-C18:0), EC 2.7.8.5
   CDP-1,2-dioctadecanoylglycerol + Glycerol 3-phosphate → CMP + H+ + Phosphatidylglycerophosphate (dioctadecanoyl, n-C18:0)  (cytosol)
   Genes: pgsA or pgsA

23. phosphatidylglycerol phosphate phosphatase (n-C18:0), EC 3.1.3.27
   H2O + Phosphatidylglycerophosphate (dioctadecanoyl, n-C18:0) → Phosphatidylglycerol (dioctadecanoyl, n-C18:0) + phosphate  (cytosol)

24. stearoyl-cardiolipin synthase, EC 2.7.8.-
   2 Phosphatidylglycerol (dioctadecanoyl, n-C18:0) ⇌ cardiolipin (tetraoctadecanoyl, n-C18:0) + Glycerol  (cytosol)
   Genes: cls

25. myristoyl-cardiolipin synthase, EC 2.7.8.-
   2 Phosphatidylglycerol (ditetradecanoyl, n-C14:0) ⇌ cardiolipin (tetratetradecanoyl, n-C14:0) + Glycerol  (cytosol)
   Genes: cls

26. palmitoyl-cardiolipin synthase, EC 2.7.8.-
   2 Phosphatidylglycerol (dihexadecanoyl, n-C16:0) ⇌ cardiolipin (tetrahexadecanoyl, n-C16:0) + Glycerol  (cytosol)
   Genes: cls

27. anteisopentadecanoyl-cardiolipin synthase, EC 2.7.8.-
   2 Phosphatidylglycerol (12-methyl-tetradecanoyl, anteiso-C15) ⇌ cardiolipin (12-methyl-tetradecanoyl, anteiso-C15) + Glycerol  (cytosol)
   Genes: cls

28. anteisoheptadecanoyl-cardiolipin synthase, EC 2.7.8.-
   2 Phosphatidylglycerol (14-methyl-hexadecanoyl, anteiso-C17) ⇌ cardiolipin (14-methyl-hexadecanoyl, anteiso-C17) + Glycerol  (cytosol)
   Genes: cls

29. isotetradecanoyl-cardiolipin synthase, EC 2.7.8.-
   2 Phosphatidylglycerol (12-methyltridecanoyl, iso-C14) ⇌ cardiolipin (12-methyl-tridecanoyl, iso-C14) + Glycerol  (cytosol)
   Genes: cls

30. isopentadecanoyl-cardiolipin synthase, EC 2.7.8.-
   2 Phosphatidylglycerol (13-methyltetradecanoyl, iso-C15) ⇌ cardiolipin (13-methyl-tetradecanoyl, iso-C15) + Glycerol  (cytosol)
   Genes: cls

31. isohexadecanoyl-cardiolipin synthase, EC 2.7.8.-
   2 Phosphatidylglycerol (14-methylpentadecanoyl, iso-C16) ⇌ cardiolipin (14-methyl-pentadecanoyl, iso-C16) + Glycerol  (cytosol)
   Genes: cls

32. isoheptadecanoyl-cardiolipin synthase, EC 2.7.8.-
   2 Phosphatidylglycerol (15-methyl-hexadecanoyl, iso-C17) ⇌ cardiolipin (15-methyl-hexadecanoyl, iso-C17) + Glycerol  (cytosol)
   Genes: cls

33. Glycerol Kinase, EC 2.7.1.30
   ATP + Glycerol → ADP + Glycerol 3-phosphate + H+  (cytosol)
   Genes: glpK or glpK

34. glycerol-3-phosphate acyltransferase (C12:0), EC 2.3.1.15
   Dodecanoyl-ACP (n-C12:0ACP) + Glycerol 3-phosphate → 1-acyl-sn-glycerol 3-phosphate(2-) + acyl carrier protein  (cytosol)
   Genes: plsX and unknown gene

35. 1-tetradecanoyl-sn-glycerol 3-phosphate O-acyltransferase (n-C12:0), EC 2.3.1.51
   1-acyl-sn-glycerol 3-phosphate(2-) + Dodecanoyl-ACP (n-C12:0ACP) → acyl carrier protein + 1,2-didodecanoyl-sn-glycerol 3-phosphate  (cytosol)
   Genes: CKV72_RS01045 or CKV72_RS02135

36. CDP-diacylglycerol synthetase (n-C12:0), EC 2.7.7.41
   CTP + H+ + 1,2-didodecanoyl-sn-glycerol 3-phosphate → CDP-1,2-didodecanoylglycerol + Diphosphate  (cytosol)
   Genes: CKV72_RS05190

37. Phosphatidylglycerol synthase (n-C12:0), EC 2.7.8.5
   CDP-1,2-didodecanoylglycerol + Glycerol 3-phosphate → CMP + H+ + Phosphatidylglycerophosphate (didodecanoyl, n-C12:0)  (cytosol)
   Genes: pgsA or pgsA

38. Phosphatidylserine syntase (n-C12:0), EC 2.7.8.8
   CDP-1,2-didodecanoylglycerol + L-serine → CMP + H+ + phosphatidylserine (didodecanoyl, n-C12:0)  (cytosol)
   Genes: pssA or pssA

39. Phosphatidylserine decarboxylase (n-C12:0), EC 4.1.1.65
   H+ + phosphatidylserine (didodecanoyl, n-C12:0) → CO2 + phosphatidylethanolamine (didodecanoyl, n-C12:0)  (cytosol)
   Genes: CKV72_RS00130

40. Lysophospholipase L1 (2-acylglycerophosphotidate, n-C12:0), EC 3.1.1.5
   1-acyl-sn-glycerol 3-phosphate(2-) + H2O → laurate + Glycerol 3-phosphate + H+  (cytosol)
   Genes: CKV72_RS03195

41. glycerol-3-phosphate acyltransferase (C14:0), EC 2.3.1.15
   Glycerol 3-phosphate + Myristoyl-ACP (n-C14:0ACP) → 1-tetradecanoyl-sn-glycerol 3-phosphate + acyl carrier protein  (cytosol)
   Genes: unknown gene and plsX

42. 1-tetradecanoyl-sn-glycerol 3-phosphate O-acyltransferase (n-C14:0), EC 2.3.1.51
   1-tetradecanoyl-sn-glycerol 3-phosphate + Myristoyl-ACP (n-C14:0ACP) → acyl carrier protein + 1,2-ditetradecanoyl-sn-glycerol 3-phosphate  (cytosol)
   Genes: CKV72_RS02135 or CKV72_RS01045

43. Lysophospholipase L1 (2-acylglycerophosphotidate, n-C14:0), EC 3.1.1.5
   1-tetradecanoyl-sn-glycerol 3-phosphate + H2O → Glycerol 3-phosphate + H+ + tetradecanoate (n-C14:0)  (cytosol)
   Genes: CKV72_RS03195

44. glycerol-3-phosphate acyltransferase (C14:1), EC 2.3.1.15
   Glycerol 3-phosphate + cis-tetradec-7-enoyl-[acyl-carrier protein] (n-C14:1) → 1-tetradec-7-enoyl-sn-glycerol 3-phosphate + acyl carrier protein  (cytosol)
   Genes: plsX and unknown gene

45. 1-tetradec-7-enoyl-sn-glycerol 3-phosphate O-acyltransferase (n-C14:1), EC 2.3.1.51
   1-tetradec-7-enoyl-sn-glycerol 3-phosphate + cis-tetradec-7-enoyl-[acyl-carrier protein] (n-C14:1) → acyl carrier protein + 1,2-ditetradec-7-enoyl-sn-glycerol 3-phosphate  (cytosol)
   Genes: CKV72_RS01045 or CKV72_RS02135

46. CDP-diacylglycerol synthetase (n-C14:1), EC 2.7.7.41
   CTP + H+ + 1,2-ditetradec-7-enoyl-sn-glycerol 3-phosphate → CDP-1,2-ditetradec-7-enoylglycerol + Diphosphate  (cytosol)
   Genes: CKV72_RS05190

47. Phosphatidylglycerol synthase (n-C14:1), EC 2.7.8.5
   CDP-1,2-ditetradec-7-enoylglycerol + Glycerol 3-phosphate → CMP + H+ + Phosphatidylglycerophosphate (ditetradec-7-enoyl, n-C14:1)  (cytosol)
   Genes: pgsA or pgsA

48. Phosphatidylserine syntase (n-C14:1), EC 2.7.8.8
   CDP-1,2-ditetradec-7-enoylglycerol + L-serine → CMP + H+ + phosphatidylserine (ditetradec-7-enoyl, n-C14:1)  (cytosol)
   Genes: pssA or pssA

49. Phosphatidylserine decarboxylase (n-C14:1), EC 4.1.1.65
   H+ + phosphatidylserine (ditetradec-7-enoyl, n-C14:1) → CO2 + phosphatidylethanolamine (ditetradec-7-enoyl, n-C14:1)  (cytosol)
   Genes: CKV72_RS00130

50. Lysophospholipase L1 (2-acylglycerophosphotidate, n-C14:1), EC 3.1.1.5
   1-tetradec-7-enoyl-sn-glycerol 3-phosphate + H2O → Glycerol 3-phosphate + H+ + tetradecenoate (n-C14:1)  (cytosol)
   Genes: CKV72_RS03195

51. glycerol-3-phosphate acyltransferase (C16:0), EC 2.3.1.15
   Glycerol 3-phosphate + Palmitoyl-ACP (n-C16:0ACP) → 1-hexadecanoyl-sn-glycerol 3-phosphate + acyl carrier protein  (cytosol)
   Genes: unknown gene and plsX

52. palmitoyl-1-acylglycerol-3-phosphate O-acyltransferase, EC 2.3.1.51
   1-hexadecanoyl-sn-glycerol 3-phosphate + Palmitoyl-CoA (n-C16:0CoA) → CoA + 1,2-dihexadecanoyl-sn-glycerol 3-phosphate  (cytosol)
   Genes: CKV72_RS02135 or CKV72_RS01045

53. CDP-diacylglycerol synthetase (n-C16:0), EC 2.7.7.41
   CTP + H+ + 1,2-dihexadecanoyl-sn-glycerol 3-phosphate → CDP-1,2-dihexadecanoylglycerol + Diphosphate  (cytosol)
   Genes: CKV72_RS05190

54. Phosphatidylglycerol synthase (n-C16:0), EC 2.7.8.5
   CDP-1,2-dihexadecanoylglycerol + Glycerol 3-phosphate → CMP + H+ + Phosphatidylglycerophosphate (dihexadecanoyl, n-C16:0)  (cytosol)
   Genes: pgsA or pgsA

55. Phosphatidylserine syntase (n-C16:0), EC 2.7.8.8
   CDP-1,2-dihexadecanoylglycerol + L-serine → CMP + H+ + phosphatidylserine (dihexadecanoyl, n-C16:0)  (cytosol)
   Genes: pssA or pssA

56. Phosphatidylserine decarboxylase (n-C16:0), EC 4.1.1.65
   H+ + phosphatidylserine (dihexadecanoyl, n-C16:0) → CO2 + phosphatidylethanolamine (dihexadecanoyl, n-C16:0)  (cytosol)
   Genes: CKV72_RS00130

57. 1-hexadecanoyl-sn-glycerol 3-phosphate O-acyltransferase (n-C16:0), EC 2.3.1.51
   1-hexadecanoyl-sn-glycerol 3-phosphate + Palmitoyl-ACP (n-C16:0ACP) → acyl carrier protein + 1,2-dihexadecanoyl-sn-glycerol 3-phosphate  (cytosol)
   Genes: CKV72_RS01045 or CKV72_RS02135

58. Lysophospholipase L1 (2-acylglycerophosphotidate, n-C16:0), EC 3.1.1.5
   1-hexadecanoyl-sn-glycerol 3-phosphate + H2O → Glycerol 3-phosphate + H+ + Hexadecanoate (n-C16:0)  (cytosol)
   Genes: CKV72_RS03195

59. glycerol-3-phosphate acyltransferase (C16:1), EC 2.3.1.15
   Glycerol 3-phosphate + cis-hexadec-9-enoyl-[acyl-carrier protein] (n-C16:1) → 1-hexadec-9-enoyl-sn-glycerol 3-phosphate + acyl carrier protein  (cytosol)
   Genes: unknown gene and plsX

60. 1-hexadec-7-enoyl-sn-glycerol 3-phosphate O-acyltransferase (n-C16:1), EC 2.3.1.51
   1-hexadec-9-enoyl-sn-glycerol 3-phosphate + cis-hexadec-9-enoyl-[acyl-carrier protein] (n-C16:1) → acyl carrier protein + 1,2-dihexadec-9-enoyl-sn-glycerol 3-phosphate  (cytosol)
   Genes: CKV72_RS02135 or CKV72_RS01045

61. CDP-diacylglycerol synthetase (n-C16:1), EC 2.7.7.41
   CTP + H+ + 1,2-dihexadec-9-enoyl-sn-glycerol 3-phosphate → CDP-1,2-dihexadec-9-enoylglycerol + Diphosphate  (cytosol)
   Genes: CKV72_RS05190

62. Phosphatidylglycerol synthase (n-C16:1), EC 2.7.8.5
   CDP-1,2-dihexadec-9-enoylglycerol + Glycerol 3-phosphate → CMP + H+ + Phosphatidylglycerophosphate (dihexadec-9-enoyl, n-C16:1)  (cytosol)
   Genes: pgsA or pgsA

63. Phosphatidylserine syntase (n-C16:1), EC 2.7.8.8
   CDP-1,2-dihexadec-9-enoylglycerol + L-serine → CMP + H+ + phosphatidylserine (dihexadec-9-enoyl, n-C16:1)  (cytosol)
   Genes: pssA or pssA

64. Phosphatidylserine decarboxylase (n-C16:1), EC 4.1.1.65
   H+ + phosphatidylserine (dihexadec-9-enoyl, n-C16:1) → CO2 + phosphatidylethanolamine (dihexadec-9enoyl, n-C16:1)  (cytosol)
   Genes: CKV72_RS00130

65. Lysophospholipase L1 (2-acylglycerophosphotidate, n-C16:1), EC 3.1.1.5
   1-hexadec-9-enoyl-sn-glycerol 3-phosphate + H2O → Glycerol 3-phosphate + H+ + Hexadecenoate (n-C16:1)  (cytosol)
   Genes: CKV72_RS03195

66. glycerol-3-phosphate acyltransferase (C18:0), EC 2.3.1.15
   Glycerol 3-phosphate + Octadecanoyl-ACP (n-C18:0ACP) → 1-octadecanoyl-sn-glycerol 3-phosphate + acyl carrier protein  (cytosol)
   Genes: plsX and unknown gene

67. 1-octadecanoyl-sn-glycerol 3-phosphate O-acyltransferase (n-C18:0), EC 2.3.1.51
   1-octadecanoyl-sn-glycerol 3-phosphate + Octadecanoyl-ACP (n-C18:0ACP) → acyl carrier protein + 1,2-dioctadecanoyl-sn-glycerol 3-phosphate  (cytosol)
   Genes: CKV72_RS01045 or CKV72_RS02135

68. Lysophospholipase L1 (2-acylglycerophosphotidate, n-C18:0), EC 3.1.1.5
   1-octadecanoyl-sn-glycerol 3-phosphate + H2O → Glycerol 3-phosphate + H+ + octadecanoate (n-C18:0)  (cytosol)
   Genes: CKV72_RS03195

69. glycerol-3-phosphate acyltransferase (C18:1), EC 2.3.1.15
   Glycerol 3-phosphate + cis-octadec-11-enoyl-[acyl-carrier protein] (n-C18:1) → 1-octadec-11-enoyl-sn-glycerol 3-phosphate + acyl carrier protein  (cytosol)
   Genes: unknown gene and plsX

70. 1-octadec-7-enoyl-sn-glycerol 3-phosphate O-acyltransferase (n-C18:1), EC 2.3.1.51
   1-octadec-11-enoyl-sn-glycerol 3-phosphate + cis-octadec-11-enoyl-[acyl-carrier protein] (n-C18:1) → acyl carrier protein + 1,2-dioctadec-11-enoyl-sn-glycerol 3-phosphate  (cytosol)
   Genes: CKV72_RS01045 or CKV72_RS02135

71. CDP-diacylglycerol synthetase (n-C18:1), EC 2.7.7.41
   CTP + H+ + 1,2-dioctadec-11-enoyl-sn-glycerol 3-phosphate → CDP-1,2-dioctadec-11-enoylglycerol + Diphosphate  (cytosol)
   Genes: CKV72_RS05190

72. Phosphatidylglycerol synthase (n-C18:1), EC 2.7.8.5
   CDP-1,2-dioctadec-11-enoylglycerol + Glycerol 3-phosphate → CMP + H+ + Phosphatidylglycerophosphate (dioctadec-11-enoyl, n-C18:1)  (cytosol)
   Genes: pgsA or pgsA

73. Phosphatidylserine syntase (n-C18:1), EC 2.7.8.8
   CDP-1,2-dioctadec-11-enoylglycerol + L-serine → CMP + H+ + phosphatidylserine (dioctadec-11-enoyl, n-C18:1)  (cytosol)
   Genes: pssA or pssA

74. Phosphatidylserine decarboxylase (n-C18:1), EC 4.1.1.65
   H+ + phosphatidylserine (dioctadec-11-enoyl, n-C18:1) → CO2 + phosphatidylethanolamine (dioctadec-11-enoyl, n-C18:1)  (cytosol)
   Genes: CKV72_RS00130

75. Lysophospholipase L1 (2-acylglycerophosphotidate, n-C18:1), EC 3.1.1.5
   1-octadec-11-enoyl-sn-glycerol 3-phosphate + H2O → Glycerol 3-phosphate + H+ + octadecenoate (n-C18:1)  (cytosol)
   Genes: CKV72_RS03195

76. anteisopentadecanoyl-glycerol-3-phosphate O-acyltransferase, EC 2.3.1.15
   fa4coa,Anteiso-C15:0 CoA Anteisopentadecanoyl-CoA + Glycerol 3-phosphate + H+ → 1-anteisopentadecanoyl-sn-glycerol 3-phosphate (12-methyl-tetradecanoyl, anteiso-C15) + CoA  (cytosol)
   Genes: unknown gene and plsX

77. anteisopentadecanoyl-1-acylglycerol-3-phosphate O-acyltransferase, EC 2.3.1.51
   1-anteisopentadecanoyl-sn-glycerol 3-phosphate (12-methyl-tetradecanoyl, anteiso-C15) + fa4coa,Anteiso-C15:0 CoA Anteisopentadecanoyl-CoA → CoA + H+ + 1,2-dianteisopentadecanoyl-sn-glycerol 3-phosphate (12-methyl-tetradecanoyl, anteiso-C15)  (cytosol)
   Genes: CKV72_RS01045 or CKV72_RS02135

78. anteisopentadecanoyl-phosphatidate cytidylyltransferase, EC 2.7.7.41
   CTP + H+ + 1,2-dianteisopentadecanoyl-sn-glycerol 3-phosphate (12-methyl-tetradecanoyl, anteiso-C15) → CDP-1,2-dianteisopentadecanoylglycerol (12-methyl-tetradecanoyl, anteiso-C15) + Diphosphate  (cytosol)
   Genes: CKV72_RS05190

79. anteisopentadecanoyl-CDPdiacylglycerolsn-glycerol-3-phosphate 3-phosphatidyltransferase, EC 2.7.8.5
   CDP-1,2-dianteisopentadecanoylglycerol (12-methyl-tetradecanoyl, anteiso-C15) + Glycerol 3-phosphate → CMP + H+ + Phosphatidylglycerophosphate (12-methyl-tetradecanoyl, anteiso-C15)  (cytosol)
   Genes: pgsA or pgsA

80. anteisopentadecanoyl-CDPdiacylglycerol-serine O-phosphatidyltransferase, EC 2.7.8.8
   CDP-1,2-dianteisopentadecanoylglycerol (12-methyl-tetradecanoyl, anteiso-C15) + L-serine → CMP + H+ + Phosphatidylserine (12-methyl-tetradecanoyl, anteiso-C15)  (cytosol)
   Genes: pssA or pssA

81. anteisopentadecanoyl-phosphatidylserine decarboxylase, EC 4.1.1.65
   H+ + Phosphatidylserine (12-methyl-tetradecanoyl, anteiso-C15) → CO2 + Phosphatidylethanolamine (12-methyl-tetradecanoyl, anteiso-C15)  (cytosol)
   Genes: CKV72_RS00130

82. anteisoheptadecanoyl-glycerol-3-phosphate O-acyltransferase, EC 2.3.1.15
   fa12coa,Anteiso-C17:0 CoA Anteisoheptadecanoyl-CoA + Glycerol 3-phosphate → 1-anteisoheptadecanoyl-sn-glycerol 3-phosphate (14-methyl-hexadecanoyl, anteiso-C17) + CoA  (cytosol)
   Genes: unknown gene and plsX

83. anteisoheptadecanoyl-1-acylglycerol-3-phosphate O-acyltransferase, EC 2.3.1.51
   1-anteisoheptadecanoyl-sn-glycerol 3-phosphate (14-methyl-hexadecanoyl, anteiso-C17) + fa12coa,Anteiso-C17:0 CoA Anteisoheptadecanoyl-CoA → CoA + 1,2-dianteisoheptadecanoyl-sn-glycerol 3-phosphate (14-methyl-hexadecanoyl, anteiso-C17)  (cytosol)
   Genes: CKV72_RS02135 or CKV72_RS01045

84. anteisoheptadecanoyl-phosphatidate cytidylyltransferase, EC 2.7.7.41
   CTP + H+ + 1,2-dianteisoheptadecanoyl-sn-glycerol 3-phosphate (14-methyl-hexadecanoyl, anteiso-C17) → CDP-1,2-dianteisoheptadecanoylglycerol (14-methyl-hexadecanoyl, anteiso-C17) + Diphosphate  (cytosol)
   Genes: CKV72_RS05190

85. anteisoheptadecanoyl-CDPdiacylglycerolsn-glycerol-3-phosphate 3-phosphatidyltransferase, EC 2.7.8.5
   CDP-1,2-dianteisoheptadecanoylglycerol (14-methyl-hexadecanoyl, anteiso-C17) + Glycerol 3-phosphate → CMP + H+ + Phosphatidylglycerophosphate (14-methyl-hexadecanoyl, anteiso-C17)  (cytosol)
   Genes: pgsA or pgsA

86. anteisoheptadecanoyl-Phosphatidylglycerophosphate phosphohydrolase, EC 3.1.3.27
   H2O + Phosphatidylglycerophosphate (14-methyl-hexadecanoyl, anteiso-C17) → Phosphatidylglycerol (14-methyl-hexadecanoyl, anteiso-C17) + phosphate  (cytosol)

87. anteisoheptadecanoyl-CDPdiacylglycerol-serine O-phosphatidyltransferase, EC 2.7.8.8
   CDP-1,2-dianteisoheptadecanoylglycerol (14-methyl-hexadecanoyl, anteiso-C17) + L-serine → CMP + H+ + Phosphatidylserine (14-methyl-hexadecanoyl, anteiso-C17)  (cytosol)
   Genes: pssA or pssA

88. anteisoheptadecanoyl-phosphatidylserine decarboxylase, EC 4.1.1.65
   H+ + Phosphatidylserine (14-methyl-hexadecanoyl, anteiso-C17) → CO2 + Phosphatidylethanolamine (14-methyl-hexadecanoyl, anteiso-C17)  (cytosol)
   Genes: CKV72_RS00130

Subsystem: Glycerophospholipid metabolism